Glycerophospholipid metabolism in Porphyromonas somerae DSM 23386
Subsystem of AGORA2 Porphyromonas somerae DSM 23386, a genome-scale metabolic model of Porphyromonas somerae DSM 23386, version 2.01. It holds 103 reactions and 10 genes.
Reactions are grouped by the subsystem they have in other AGORA2 strains.

1. 1-tetradecanoyl-sn-glycerol 3-phosphate O-acyltransferase (n-C12:0) (AGPAT120), EC 2.3.1.51
   1-acyl-sn-glycerol 3-phosphate(2-) + Dodecanoyl-ACP (n-C12:0ACP) → acyl carrier protein + 1,2-didodecanoyl-sn-glycerol 3-phosphate  (cytoplasm)
   Genes: g.29662.CDS.22

2. 2-methylbutanoyl-CoA[acyl-carrier-protein] transferase (2MBCOATA), EC 2.3.1.180
   2-methylbutanoyl-CoA(4-) + acyl carrier protein ⇌ 2-methylbutanoyl-ACP,2-methylbutyryl-ACP + CoA  (cytoplasm)
   Genes: g.29662.CDS.1335

3. 14-methyl-hexa-decanoyl-ACP[acyl-carrier-protein] transferase (AIHPDCOATA), EC 2.3.1.180
   14-methyl-hexa-decanoyl-ACP + CoA ⇌ acyl carrier protein + fa12coa,Anteiso-C17:0 CoA Anteisoheptadecanoyl-CoA  (cytoplasm)
   Genes: g.29662.CDS.1335

4. 12-methyl-tetra-decanoyl-ACP[acyl-carrier-protein] transferase (AIPDCOATA), EC 2.3.1.180
   12-methyl-tetra-decanoyl-ACP + CoA ⇌ acyl carrier protein + fa4coa,Anteiso-C15:0 CoA Anteisopentadecanoyl-CoA  (cytoplasm)
   Genes: g.29662.CDS.1335

5. 2-methylpropionyl-CoA[acyl-carrier-protein] transferase (IBCOATA), EC 2.3.1.180
   acyl carrier protein + isobutyryl-CoA(4-) ⇌ 2-methylpropionyl-ACP,isobutyryl-ACP + CoA  (cytoplasm)
   Genes: g.29662.CDS.1335

6. 14-methyl-pentadecanoyl-ACP[acyl-carrier-protein] transferase (IHDCOATA), EC 2.3.1.180
   14-methyl-pentadecanoyl-ACP + CoA ⇌ acyl carrier protein + fa6coa,Iso-C16:0 CoA Isohexadecanoyl-CoA  (cytoplasm)
   Genes: g.29662.CDS.1335

7. 15-methyl-hexa-decanoyl-ACP[acyl-carrier-protein] transferase (IHPDCOATA), EC 2.3.1.180
   15-methyl-hexa-decanoyl-ACP + CoA ⇌ acyl carrier protein + fa11coa, Iso-C17:0 CoA Isoheptadecanoyl-CoA  (cytoplasm)
   Genes: g.29662.CDS.1335

8. 13-methyl-tetra-decanoyl-ACP[acyl-carrier-protein] transferase (IPDCOATA), EC 2.3.1.180
   13-methyl-tetra-decanoyl-ACP + CoA ⇌ acyl carrier protein + fa3coa,Iso-C15:0 CoA Isopentadecanoyl-CoA  (cytoplasm)
   Genes: g.29662.CDS.1335

9. 12-methyl-tridecanoyl-ACP[acyl-carrier-protein] transferase (ITDCOATA), EC 2.3.1.180
   12-methyl-tridecanoyl-ACP + CoA ⇌ acyl carrier protein + fa1coa,Iso-C14:0 CoA Isotetradecanoyl-CoA  (cytoplasm)
   Genes: g.29662.CDS.1335

10. 3-methylbutanoyl-CoA[acyl-carrier-protein] transferase (IVCOATA), EC 2.3.1.180
   acyl carrier protein + Isovaleryl-CoA ⇌ 3-methylbutanoyl-ACP,isovaleryl-ACP + CoA  (cytoplasm)
   Genes: g.29662.CDS.1335

11. hexadecanoyl-ACP[acyl-carrier-protein] transferase (PMTCOATA), EC 2.3.1.180
   CoA + Palmitoyl-ACP (n-C16:0ACP) ⇌ acyl carrier protein + Palmitoyl-CoA (n-C16:0CoA)  (cytoplasm)
   Genes: g.29662.CDS.1335

12. stearyl-ACP[acyl-carrier-protein] transferase (STCOATA), EC 2.3.1.180
   CoA + Octadecanoyl-ACP (n-C18:0ACP) ⇌ acyl carrier protein + Stearoyl-CoA (n-C18:0CoA)  (cytoplasm)
   Genes: g.29662.CDS.1335

13. tetradecanoyl-ACP[acyl-carrier-protein] transferase (TDCOATA), EC 2.3.1.180
   CoA + Myristoyl-ACP (n-C14:0ACP) ⇌ acyl carrier protein + Tetradecanoyl-CoA (n-C14:0CoA)  (cytoplasm)
   Genes: g.29662.CDS.1335

14. myristoyl-1-acylglycerol-3-phosphate O-acyltransferase (ACOAAGPAT140), EC 2.3.1.51
   1-tetradecanoyl-sn-glycerol 3-phosphate + Tetradecanoyl-CoA (n-C14:0CoA) → CoA + 1,2-ditetradecanoyl-sn-glycerol 3-phosphate  (cytoplasm)
   Genes: g.29662.CDS.22

15. CDP-diacylglycerol synthetase (n-C14:0) (DASYN140), EC 2.7.7.41
   CTP + H+ + 1,2-ditetradecanoyl-sn-glycerol 3-phosphate → CDP-1,2-ditetradecanoylglycerol + Diphosphate  (cytoplasm)
   Genes: g.29662.CDS.146

16. Phosphatidylserine syntase (n-C14:0) (PSSA140), EC 2.7.8.8
   CDP-1,2-ditetradecanoylglycerol + L-serine → CMP + H+ + phosphatidylserine (ditetradecanoyl, n-C14:0)  (cytoplasm)
   Genes: g.29662.CDS.1704

17. Phosphatidylserine decarboxylase (n-C14:0) (PSD140), EC 4.1.1.65
   H+ + phosphatidylserine (ditetradecanoyl, n-C14:0) → CO2 + phosphatidylethanolamine (ditetradecanoyl, n-C14:0)  (cytoplasm)
   Genes: g.29662.CDS.1800

18. stearoyl-1-acylglycerol-3-phosphate O-acyltransferase (ACOAAGPAT180), EC 2.3.1.51
   1-octadecanoyl-sn-glycerol 3-phosphate + Stearoyl-CoA (n-C18:0CoA) → CoA + 1,2-dioctadecanoyl-sn-glycerol 3-phosphate  (cytoplasm)
   Genes: g.29662.CDS.22

19. CDP-diacylglycerol synthetase (n-C18:0) (DASYN180), EC 2.7.7.41
   CTP + H+ + 1,2-dioctadecanoyl-sn-glycerol 3-phosphate → CDP-1,2-dioctadecanoylglycerol + Diphosphate  (cytoplasm)
   Genes: g.29662.CDS.146

20. Phosphatidylglycerol synthase (n-C18:0) (PGSA180), EC 2.7.8.5
   CDP-1,2-dioctadecanoylglycerol + Glycerol 3-phosphate → CMP + H+ + Phosphatidylglycerophosphate (dioctadecanoyl, n-C18:0)  (cytoplasm)

21. phosphatidylglycerol phosphate phosphatase (n-C18:0) (PGPP180), EC 3.1.3.27
   H2O + Phosphatidylglycerophosphate (dioctadecanoyl, n-C18:0) → Phosphatidylglycerol (dioctadecanoyl, n-C18:0) + phosphate  (cytoplasm)

22. stearoyl-cardiolipin synthase (CLPNS180), EC 2.7.8.-
   2 Phosphatidylglycerol (dioctadecanoyl, n-C18:0) ⇌ cardiolipin (tetraoctadecanoyl, n-C18:0) + Glycerol  (cytoplasm)
   Genes: g.29662.CDS.402

23. myristoyl-cardiolipin synthase (CLPNS140), EC 2.7.8.-
   2 Phosphatidylglycerol (ditetradecanoyl, n-C14:0) ⇌ cardiolipin (tetratetradecanoyl, n-C14:0) + Glycerol  (cytoplasm)
   Genes: g.29662.CDS.402

24. palmitoyl-cardiolipin synthase (CLPNS160), EC 2.7.8.-
   2 Phosphatidylglycerol (dihexadecanoyl, n-C16:0) ⇌ cardiolipin (tetrahexadecanoyl, n-C16:0) + Glycerol  (cytoplasm)
   Genes: g.29662.CDS.402

25. anteisopentadecanoyl-cardiolipin synthase (CLPNSAI15), EC 2.7.8.-
   2 Phosphatidylglycerol (12-methyl-tetradecanoyl, anteiso-C15) ⇌ cardiolipin (12-methyl-tetradecanoyl, anteiso-C15) + Glycerol  (cytoplasm)
   Genes: g.29662.CDS.402

26. anteisoheptadecanoyl-cardiolipin synthase (CLPNSAI17), EC 2.7.8.-
   2 Phosphatidylglycerol (14-methyl-hexadecanoyl, anteiso-C17) ⇌ cardiolipin (14-methyl-hexadecanoyl, anteiso-C17) + Glycerol  (cytoplasm)
   Genes: g.29662.CDS.402

27. isotetradecanoyl-cardiolipin synthase (CLPNSI14), EC 2.7.8.-
   2 Phosphatidylglycerol (12-methyltridecanoyl, iso-C14) ⇌ cardiolipin (12-methyl-tridecanoyl, iso-C14) + Glycerol  (cytoplasm)
   Genes: g.29662.CDS.402

28. isopentadecanoyl-cardiolipin synthase (CLPNSI15), EC 2.7.8.-
   2 Phosphatidylglycerol (13-methyltetradecanoyl, iso-C15) ⇌ cardiolipin (13-methyl-tetradecanoyl, iso-C15) + Glycerol  (cytoplasm)
   Genes: g.29662.CDS.402

29. isohexadecanoyl-cardiolipin synthase (CLPNSI16), EC 2.7.8.-
   2 Phosphatidylglycerol (14-methylpentadecanoyl, iso-C16) ⇌ cardiolipin (14-methyl-pentadecanoyl, iso-C16) + Glycerol  (cytoplasm)
   Genes: g.29662.CDS.402

30. isoheptadecanoyl-cardiolipin synthase (CLPNSI17), EC 2.7.8.-
   2 Phosphatidylglycerol (15-methyl-hexadecanoyl, iso-C17) ⇌ cardiolipin (15-methyl-hexadecanoyl, iso-C17) + Glycerol  (cytoplasm)
   Genes: g.29662.CDS.402

31. Phosphatidylserine syntase (n-C18:0) (PSSA180), EC 2.7.8.8
   CDP-1,2-dioctadecanoylglycerol + L-serine → CMP + H+ + phosphatidylserine (dioctadecanoyl, n-C18:0)  (cytoplasm)
   Genes: g.29662.CDS.1704

32. Phosphatidylserine decarboxylase (n-C18:0) (PSD180), EC 4.1.1.65
   H+ + phosphatidylserine (dioctadecanoyl, n-C18:0) → CO2 + phosphatidylethanolamine (dioctadecanoyl, n-C18:0)  (cytoplasm)
   Genes: g.29662.CDS.1800

33. palmitoyl-1-acylglycerol-3-phosphate O-acyltransferase (ACOAAGPAT160), EC 2.3.1.51
   1-hexadecanoyl-sn-glycerol 3-phosphate + Palmitoyl-CoA (n-C16:0CoA) → CoA + 1,2-dihexadecanoyl-sn-glycerol 3-phosphate  (cytoplasm)
   Genes: g.29662.CDS.22

34. CDP-diacylglycerol synthetase (n-C16:0) (DASYN160), EC 2.7.7.41
   CTP + H+ + 1,2-dihexadecanoyl-sn-glycerol 3-phosphate → CDP-1,2-dihexadecanoylglycerol + Diphosphate  (cytoplasm)
   Genes: g.29662.CDS.146

35. Phosphatidylserine syntase (n-C16:0) (PSSA160), EC 2.7.8.8
   CDP-1,2-dihexadecanoylglycerol + L-serine → CMP + H+ + phosphatidylserine (dihexadecanoyl, n-C16:0)  (cytoplasm)
   Genes: g.29662.CDS.1704

36. Phosphatidylserine decarboxylase (n-C16:0) (PSD160), EC 4.1.1.65
   H+ + phosphatidylserine (dihexadecanoyl, n-C16:0) → CO2 + phosphatidylethanolamine (dihexadecanoyl, n-C16:0)  (cytoplasm)
   Genes: g.29662.CDS.1800

37. isotetradecanoyl-1-acylglycerol-3-phosphate O-acyltransferase (ACOAAGPATI14), EC 2.3.1.51
   1-isotetradecanoyl-sn-glycerol 3-phosphate (12-methyl-tridecanoyl, iso-C14) + fa1coa,Iso-C14:0 CoA Isotetradecanoyl-CoA → CoA + H+ + 1,2-diisotetradecanoyl-sn-glycerol 3-phosphate (12-methyl-tridecanoyl, iso-C14)  (cytoplasm)
   Genes: g.29662.CDS.22

38. isotetradecanoyl-phosphatidate cytidylyltransferase (DASYNI14), EC 2.7.7.41
   CTP + H+ + 1,2-diisotetradecanoyl-sn-glycerol 3-phosphate (12-methyl-tridecanoyl, iso-C14) → CDP-1,2-diisotetradecanoylglycerol (12-methyl-tridecanoyl, iso-C14) + Diphosphate  (cytoplasm)
   Genes: g.29662.CDS.146

39. isotetradecanoyl-CDPdiacylglycerol-serine O-phosphatidyltransferase (PSSAI14), EC 2.7.8.8
   CDP-1,2-diisotetradecanoylglycerol (12-methyl-tridecanoyl, iso-C14) + L-serine → CMP + H+ + Phosphatidylserine (12-methyl-tridecanoyl, iso-C14)  (cytoplasm)
   Genes: g.29662.CDS.1704

40. isotetradecanoyl-phosphatidylserine decarboxylase (PSDI14), EC 4.1.1.65
   H+ + Phosphatidylserine (12-methyl-tridecanoyl, iso-C14) → CO2 + Phosphatidylethanolamine (12-methyl-tridecanoyl, iso-C14)  (cytoplasm)
   Genes: g.29662.CDS.1800

41. isopentadecanoyl-1-acylglycerol-3-phosphate O-acyltransferase (ACOAAGPATI15), EC 2.3.1.51
   1-isopentadecanoyl-sn-glycerol 3-phosphate (13-methyl-tetradecanoyl, iso-C15) + fa3coa,Iso-C15:0 CoA Isopentadecanoyl-CoA → CoA + H+ + 1,2-diisopentadecanoyl-sn-glycerol 3-phosphate (13-methyl-tetradecanoyl, iso-C15)  (cytoplasm)
   Genes: g.29662.CDS.22

42. isopentadecanoyl-phosphatidate cytidylyltransferase (DASYNI15), EC 2.7.7.41
   CTP + H+ + 1,2-diisopentadecanoyl-sn-glycerol 3-phosphate (13-methyl-tetradecanoyl, iso-C15) → CDP-1,2-diisopentadecanoylglycerol (13-methyl-tetradecanoyl, iso-C15) + Diphosphate  (cytoplasm)
   Genes: g.29662.CDS.146

43. isopentadecanoyl-CDPdiacylglycerol-serine O-phosphatidyltransferase (PSSAI15), EC 2.7.8.8
   CDP-1,2-diisopentadecanoylglycerol (13-methyl-tetradecanoyl, iso-C15) + L-serine → CMP + H+ + Phosphatidylserine (13-methyl-tetradecanoyl, iso-C15)  (cytoplasm)
   Genes: g.29662.CDS.1704

44. isopentadecanoyl-phosphatidylserine decarboxylase (PSDI15), EC 4.1.1.65
   H+ + Phosphatidylserine (13-methyl-tetradecanoyl, iso-C15) → CO2 + Phosphatidylethanolamine (13-methyl-tetradecanoyl, iso-C15)  (cytoplasm)
   Genes: g.29662.CDS.1800

45. isoheptadecanoyl-1-acylglycerol-3-phosphate O-acyltransferase (ACOAAGPATI17), EC 2.3.1.51
   1-isoheptadecanoyl-sn-glycerol 3-phosphate (15-methyl-hexadecanoyl, iso-C17) + fa11coa, Iso-C17:0 CoA Isoheptadecanoyl-CoA → CoA + 1,2-diisoheptadecanoyl-sn-glycerol 3-phosphate (15-methyl-hexadecanoyl, iso-C17)  (cytoplasm)
   Genes: g.29662.CDS.22

46. isoheptadecanoyl-phosphatidate cytidylyltransferase (DASYNI17), EC 2.7.7.41
   CTP + H+ + 1,2-diisoheptadecanoyl-sn-glycerol 3-phosphate (15-methyl-hexadecanoyl, iso-C17) → CDP-1,2-diisoheptadecanoylglycerol (15-methyl-hexadecanoyl, iso-C17) + Diphosphate  (cytoplasm)
   Genes: g.29662.CDS.146

47. isoheptadecanoyl-CDPdiacylglycerolsn-glycerol-3-phosphate 3-phosphatidyltransferase (PGSAI17), EC 2.7.8.5
   CDP-1,2-diisoheptadecanoylglycerol (15-methyl-hexadecanoyl, iso-C17) + Glycerol 3-phosphate → CMP + H+ + Phosphatidylglycerophosphate (15-methyl-hexadecanoyl, iso-C17)  (cytoplasm)

48. isoheptadecanoyl-Phosphatidylglycerophosphate phosphohydrolase (PGPPI17), EC 3.1.3.27
   H2O + Phosphatidylglycerophosphate (15-methyl-hexadecanoyl, iso-C17) → Phosphatidylglycerol (15-methyl-hexadecanoyl, iso-C17) + phosphate  (cytoplasm)

49. isoheptadecanoyl-CDPdiacylglycerol-serine O-phosphatidyltransferase (PSSAI17), EC 2.7.8.8
   CDP-1,2-diisoheptadecanoylglycerol (15-methyl-hexadecanoyl, iso-C17) + L-serine → CMP + H+ + Phosphatidylserine (15-methyl-hexadecanoyl, iso-C17)  (cytoplasm)
   Genes: g.29662.CDS.1704

50. isoheptadecanoyl-phosphatidylserine decarboxylase (PSDI17), EC 4.1.1.65
   H+ + Phosphatidylserine (15-methyl-hexadecanoyl, iso-C17) → CO2 + Phosphatidylethanolamine (15-methyl-hexadecanoyl, iso-C17)  (cytoplasm)
   Genes: g.29662.CDS.1800

51. isoheptadecanoyl-glycerol-3-phosphate O-acyltransferase (G3PATI17), EC 2.3.1.15
   Glycerol 3-phosphate + fa11coa, Iso-C17:0 CoA Isoheptadecanoyl-CoA → 1-isoheptadecanoyl-sn-glycerol 3-phosphate (15-methyl-hexadecanoyl, iso-C17) + CoA  (cytoplasm)

52. isohexadecanoyl-1-acylglycerol-3-phosphate O-acyltransferase (ACOAAGPATI16), EC 2.3.1.51
   1-isohexadecanoyl-sn-glycerol 3-phosphate (14-methyl-pentadecanoyl, iso-C16) + fa6coa,Iso-C16:0 CoA Isohexadecanoyl-CoA → CoA + H+ + 1,2-diisohexadecanoyl-sn-glycerol 3-phosphate (14-methyl-pentadecanoyl, iso-C16)  (cytoplasm)
   Genes: g.29662.CDS.22

53. isohexadecanoyl-phosphatidate cytidylyltransferase (DASYNI16), EC 2.7.7.41
   CTP + H+ + 1,2-diisohexadecanoyl-sn-glycerol 3-phosphate (14-methyl-pentadecanoyl, iso-C16) → CDP-1,2-diisohexadecanoylglycerol (14-methyl-pentadecanoyl, iso-C16) + Diphosphate  (cytoplasm)
   Genes: g.29662.CDS.146

54. isohexadecanoyl-CDPdiacylglycerol-serine O-phosphatidyltransferase (PSSAI16), EC 2.7.8.8
   CDP-1,2-diisohexadecanoylglycerol (14-methyl-pentadecanoyl, iso-C16) + L-serine → CMP + H+ + Phosphatidylserine (14-methyl-pentadecanoyl, iso-C16)  (cytoplasm)
   Genes: g.29662.CDS.1704

55. isohexadecanoyl-phosphatidylserine decarboxylase (PSDI16), EC 4.1.1.65
   H+ + Phosphatidylserine (14-methyl-pentadecanoyl, iso-C16) → CO2 + Phosphatidylethanolamine (14-methyl-pentadecanoyl, iso-C16)  (cytoplasm)
   Genes: g.29662.CDS.1800

56. anteisopentadecanoyl-1-acylglycerol-3-phosphate O-acyltransferase (ACOAAGPATAI15), EC 2.3.1.51
   1-anteisopentadecanoyl-sn-glycerol 3-phosphate (12-methyl-tetradecanoyl, anteiso-C15) + fa4coa,Anteiso-C15:0 CoA Anteisopentadecanoyl-CoA → CoA + H+ + 1,2-dianteisopentadecanoyl-sn-glycerol 3-phosphate (12-methyl-tetradecanoyl, anteiso-C15)  (cytoplasm)
   Genes: g.29662.CDS.22

57. anteisopentadecanoyl-phosphatidate cytidylyltransferase (DASYNAI15), EC 2.7.7.41
   CTP + H+ + 1,2-dianteisopentadecanoyl-sn-glycerol 3-phosphate (12-methyl-tetradecanoyl, anteiso-C15) → CDP-1,2-dianteisopentadecanoylglycerol (12-methyl-tetradecanoyl, anteiso-C15) + Diphosphate  (cytoplasm)
   Genes: g.29662.CDS.146

58. anteisopentadecanoyl-CDPdiacylglycerol-serine O-phosphatidyltransferase (PSSAAI15), EC 2.7.8.8
   CDP-1,2-dianteisopentadecanoylglycerol (12-methyl-tetradecanoyl, anteiso-C15) + L-serine → CMP + H+ + Phosphatidylserine (12-methyl-tetradecanoyl, anteiso-C15)  (cytoplasm)
   Genes: g.29662.CDS.1704

59. anteisopentadecanoyl-phosphatidylserine decarboxylase (PSDAI15), EC 4.1.1.65
   H+ + Phosphatidylserine (12-methyl-tetradecanoyl, anteiso-C15) → CO2 + Phosphatidylethanolamine (12-methyl-tetradecanoyl, anteiso-C15)  (cytoplasm)
   Genes: g.29662.CDS.1800

60. anteisoheptadecanoyl-1-acylglycerol-3-phosphate O-acyltransferase (ACOAAGPATAI17), EC 2.3.1.51
   1-anteisoheptadecanoyl-sn-glycerol 3-phosphate (14-methyl-hexadecanoyl, anteiso-C17) + fa12coa,Anteiso-C17:0 CoA Anteisoheptadecanoyl-CoA → CoA + 1,2-dianteisoheptadecanoyl-sn-glycerol 3-phosphate (14-methyl-hexadecanoyl, anteiso-C17)  (cytoplasm)
   Genes: g.29662.CDS.22

61. anteisoheptadecanoyl-phosphatidate cytidylyltransferase (DASYNAI17), EC 2.7.7.41
   CTP + H+ + 1,2-dianteisoheptadecanoyl-sn-glycerol 3-phosphate (14-methyl-hexadecanoyl, anteiso-C17) → CDP-1,2-dianteisoheptadecanoylglycerol (14-methyl-hexadecanoyl, anteiso-C17) + Diphosphate  (cytoplasm)
   Genes: g.29662.CDS.146

62. anteisoheptadecanoyl-CDPdiacylglycerolsn-glycerol-3-phosphate 3-phosphatidyltransferase (PGSAAI17), EC 2.7.8.5
   CDP-1,2-dianteisoheptadecanoylglycerol (14-methyl-hexadecanoyl, anteiso-C17) + Glycerol 3-phosphate → CMP + H+ + Phosphatidylglycerophosphate (14-methyl-hexadecanoyl, anteiso-C17)  (cytoplasm)

63. anteisoheptadecanoyl-Phosphatidylglycerophosphate phosphohydrolase (PGPPAI17), EC 3.1.3.27
   H2O + Phosphatidylglycerophosphate (14-methyl-hexadecanoyl, anteiso-C17) → Phosphatidylglycerol (14-methyl-hexadecanoyl, anteiso-C17) + phosphate  (cytoplasm)

64. anteisoheptadecanoyl-CDPdiacylglycerol-serine O-phosphatidyltransferase (PSSAAI17), EC 2.7.8.8
   CDP-1,2-dianteisoheptadecanoylglycerol (14-methyl-hexadecanoyl, anteiso-C17) + L-serine → CMP + H+ + Phosphatidylserine (14-methyl-hexadecanoyl, anteiso-C17)  (cytoplasm)
   Genes: g.29662.CDS.1704

65. anteisoheptadecanoyl-phosphatidylserine decarboxylase (PSDAI17), EC 4.1.1.65
   H+ + Phosphatidylserine (14-methyl-hexadecanoyl, anteiso-C17) → CO2 + Phosphatidylethanolamine (14-methyl-hexadecanoyl, anteiso-C17)  (cytoplasm)
   Genes: g.29662.CDS.1800

66. anteisoheptadecanoyl-glycerol-3-phosphate O-acyltransferase (G3PATAI17), EC 2.3.1.15
   fa12coa,Anteiso-C17:0 CoA Anteisoheptadecanoyl-CoA + Glycerol 3-phosphate → 1-anteisoheptadecanoyl-sn-glycerol 3-phosphate (14-methyl-hexadecanoyl, anteiso-C17) + CoA  (cytoplasm)

67. CDP-diacylglycerol synthetase (n-C12:0) (DASYN120), EC 2.7.7.41
   CTP + H+ + 1,2-didodecanoyl-sn-glycerol 3-phosphate → CDP-1,2-didodecanoylglycerol + Diphosphate  (cytoplasm)
   Genes: g.29662.CDS.146

68. Phosphatidylserine syntase (n-C12:0) (PSSA120), EC 2.7.8.8
   CDP-1,2-didodecanoylglycerol + L-serine → CMP + H+ + phosphatidylserine (didodecanoyl, n-C12:0)  (cytoplasm)
   Genes: g.29662.CDS.1704

69. Phosphatidylserine decarboxylase (n-C12:0) (PSD120), EC 4.1.1.65
   H+ + phosphatidylserine (didodecanoyl, n-C12:0) → CO2 + phosphatidylethanolamine (didodecanoyl, n-C12:0)  (cytoplasm)
   Genes: g.29662.CDS.1800

70. 1-tetradecanoyl-sn-glycerol 3-phosphate O-acyltransferase (n-C14:0) (AGPAT140), EC 2.3.1.51
   1-tetradecanoyl-sn-glycerol 3-phosphate + Myristoyl-ACP (n-C14:0ACP) → acyl carrier protein + 1,2-ditetradecanoyl-sn-glycerol 3-phosphate  (cytoplasm)
   Genes: g.29662.CDS.22

71. 1-tetradec-7-enoyl-sn-glycerol 3-phosphate O-acyltransferase (n-C14:1) (AGPAT141), EC 2.3.1.51
   1-tetradec-7-enoyl-sn-glycerol 3-phosphate + cis-tetradec-7-enoyl-[acyl-carrier protein] (n-C14:1) → acyl carrier protein + 1,2-ditetradec-7-enoyl-sn-glycerol 3-phosphate  (cytoplasm)
   Genes: g.29662.CDS.22

72. CDP-diacylglycerol synthetase (n-C14:1) (DASYN141), EC 2.7.7.41
   CTP + H+ + 1,2-ditetradec-7-enoyl-sn-glycerol 3-phosphate → CDP-1,2-ditetradec-7-enoylglycerol + Diphosphate  (cytoplasm)
   Genes: g.29662.CDS.146

73. Phosphatidylserine syntase (n-C14:1) (PSSA141), EC 2.7.8.8
   CDP-1,2-ditetradec-7-enoylglycerol + L-serine → CMP + H+ + phosphatidylserine (ditetradec-7-enoyl, n-C14:1)  (cytoplasm)
   Genes: g.29662.CDS.1704

74. Phosphatidylserine decarboxylase (n-C14:1) (PSD141), EC 4.1.1.65
   H+ + phosphatidylserine (ditetradec-7-enoyl, n-C14:1) → CO2 + phosphatidylethanolamine (ditetradec-7-enoyl, n-C14:1)  (cytoplasm)
   Genes: g.29662.CDS.1800

75. 1-hexadecanoyl-sn-glycerol 3-phosphate O-acyltransferase (n-C16:0) (AGPAT160), EC 2.3.1.51
   1-hexadecanoyl-sn-glycerol 3-phosphate + Palmitoyl-ACP (n-C16:0ACP) → acyl carrier protein + 1,2-dihexadecanoyl-sn-glycerol 3-phosphate  (cytoplasm)
   Genes: g.29662.CDS.22

76. 1-hexadec-7-enoyl-sn-glycerol 3-phosphate O-acyltransferase (n-C16:1) (AGPAT161), EC 2.3.1.51
   1-hexadec-9-enoyl-sn-glycerol 3-phosphate + cis-hexadec-9-enoyl-[acyl-carrier protein] (n-C16:1) → acyl carrier protein + 1,2-dihexadec-9-enoyl-sn-glycerol 3-phosphate  (cytoplasm)
   Genes: g.29662.CDS.22

77. CDP-diacylglycerol synthetase (n-C16:1) (DASYN161), EC 2.7.7.41
   CTP + H+ + 1,2-dihexadec-9-enoyl-sn-glycerol 3-phosphate → CDP-1,2-dihexadec-9-enoylglycerol + Diphosphate  (cytoplasm)
   Genes: g.29662.CDS.146

78. Phosphatidylserine syntase (n-C16:1) (PSSA161), EC 2.7.8.8
   CDP-1,2-dihexadec-9-enoylglycerol + L-serine → CMP + H+ + phosphatidylserine (dihexadec-9-enoyl, n-C16:1)  (cytoplasm)
   Genes: g.29662.CDS.1704

79. Phosphatidylserine decarboxylase (n-C16:1) (PSD161), EC 4.1.1.65
   H+ + phosphatidylserine (dihexadec-9-enoyl, n-C16:1) → CO2 + phosphatidylethanolamine (dihexadec-9enoyl, n-C16:1)  (cytoplasm)
   Genes: g.29662.CDS.1800

80. 1-octadec-7-enoyl-sn-glycerol 3-phosphate O-acyltransferase (n-C18:1) (AGPAT181), EC 2.3.1.51
   1-octadec-11-enoyl-sn-glycerol 3-phosphate + cis-octadec-11-enoyl-[acyl-carrier protein] (n-C18:1) → acyl carrier protein + 1,2-dioctadec-11-enoyl-sn-glycerol 3-phosphate  (cytoplasm)
   Genes: g.29662.CDS.22

81. CDP-diacylglycerol synthetase (n-C18:1) (DASYN181), EC 2.7.7.41
   CTP + H+ + 1,2-dioctadec-11-enoyl-sn-glycerol 3-phosphate → CDP-1,2-dioctadec-11-enoylglycerol + Diphosphate  (cytoplasm)
   Genes: g.29662.CDS.146

82. Phosphatidylserine syntase (n-C18:1) (PSSA181), EC 2.7.8.8
   CDP-1,2-dioctadec-11-enoylglycerol + L-serine → CMP + H+ + phosphatidylserine (dioctadec-11-enoyl, n-C18:1)  (cytoplasm)
   Genes: g.29662.CDS.1704

83. Phosphatidylserine decarboxylase (n-C18:1) (PSD181), EC 4.1.1.65
   H+ + phosphatidylserine (dioctadec-11-enoyl, n-C18:1) → CO2 + phosphatidylethanolamine (dioctadec-11-enoyl, n-C18:1)  (cytoplasm)
   Genes: g.29662.CDS.1800

84. S-adenosylhomocysteine nucleosidase (AHCYSNS), EC 3.2.2.9
   S-Adenosyl-L-homocysteine + H2O → Adenine + S-Ribosyl-L-homocysteine  (cytoplasm)

85. 6-carboxyhexanoate-CoA ligase (CHCOAL), EC 6.2.1.14
   ATP + CoA + Pimelate → AMP + Pimeloyl-CoA + Diphosphate  (cytoplasm)

86. diacylglycerol kinase (n-C12:0) (DAGK120), EC 2.7.1.107
   1,2-Diacyl-sn-glycerol (didodecanoyl, n-C12:0) + ATP → ADP + H+ + 1,2-didodecanoyl-sn-glycerol 3-phosphate  (cytoplasm)
   Genes: g.29662.CDS.1536

87. diacylglycerol kinase (n-C14:0) (DAGK140), EC 2.7.1.107
   1,2-Diacyl-sn-glycerol (ditetradecanoyl, n-C14:0) + ATP → ADP + H+ + 1,2-ditetradecanoyl-sn-glycerol 3-phosphate  (cytoplasm)
   Genes: g.29662.CDS.1536

88. diacylglycerol kinase (n-C14:1) (DAGK141), EC 2.7.1.107
   1,2-Diacyl-sn-glycerol (ditetradec-7-enoyl, n-C14:1) + ATP → ADP + H+ + 1,2-ditetradec-7-enoyl-sn-glycerol 3-phosphate  (cytoplasm)
   Genes: g.29662.CDS.1536

89. diacylglycerol kinase (n-C16:0) (DAGK160), EC 2.7.1.107
   1,2-Diacyl-sn-glycerol (dihexadecanoyl, n-C16:0) + ATP → ADP + H+ + 1,2-dihexadecanoyl-sn-glycerol 3-phosphate  (cytoplasm)
   Genes: g.29662.CDS.1536

90. diacylglycerol kinase (n-C16:1) (DAGK161), EC 2.7.1.107
   1,2-Diacyl-sn-glycerol (dihexadec-9-enoyl, n-C16:1) + ATP → ADP + H+ + 1,2-dihexadec-9-enoyl-sn-glycerol 3-phosphate  (cytoplasm)
   Genes: g.29662.CDS.1536

91. diacylglycerol kinase (n-C18:0) (DAGK180), EC 2.7.1.107
   1,2-Diacyl-sn-glycerol (dioctadecanoyl, n-C18:0) + ATP → ADP + H+ + 1,2-dioctadecanoyl-sn-glycerol 3-phosphate  (cytoplasm)
   Genes: g.29662.CDS.1536

92. diacylglycerol kinase (n-C18:1) (DAGK181), EC 2.7.1.107
   1,2-Diacyl-sn-glycerol (dioctadec-11-enoyl, n-C18:1) + ATP → ADP + H+ + 1,2-dioctadec-11-enoyl-sn-glycerol 3-phosphate  (cytoplasm)
   Genes: g.29662.CDS.1536

93. glycerol-3-phosphate acyltransferase (C18:0) (G3PAT180), EC 2.3.1.15
   Glycerol 3-phosphate + Octadecanoyl-ACP (n-C18:0ACP) → 1-octadecanoyl-sn-glycerol 3-phosphate + acyl carrier protein  (cytoplasm)

94. 1-octadecanoyl-sn-glycerol 3-phosphate O-acyltransferase (n-C18:0) (AGPAT180), EC 2.3.1.51
   1-octadecanoyl-sn-glycerol 3-phosphate + Octadecanoyl-ACP (n-C18:0ACP) → acyl carrier protein + 1,2-dioctadecanoyl-sn-glycerol 3-phosphate  (cytoplasm)
   Genes: g.29662.CDS.22

95. Glycerol-3-Phosphate Dehydrogenase (NAD) (G3PD1), EC 1.1.1.94
   Glycerol 3-phosphate + NAD+ ⇌ Dihydroxyacetone phosphate + H+ + NADH  (cytoplasm)
   Genes: g.29662.CDS.621 or g.29662.CDS.621

96. Alkaline Phosphatase (ALKP), EC 3.1.3.1
   Dihydroxyacetone phosphate + H2O → glycerone + phosphate  (cytoplasm)
   Genes: g.29662.CDS.655 or g.29662.CDS.181

97. glycerol-3-phosphate dehydrogenase (NADP) (G3PD2), EC 1.1.1.94
   Glycerol 3-phosphate + NADP+ → Dihydroxyacetone phosphate + H+ + NADPH  (cytoplasm)
   Genes: g.29662.CDS.621 or g.29662.CDS.621

98. anteisoheptadecanoyl-Diacylglycerol kinase (IAHDGK), EC 2.7.1.107
   1,2-Dianteisoheptadecanoyl-sn-glycerol + ATP → ADP + H+ + 1,2-dianteisoheptadecanoyl-sn-glycerol 3-phosphate (14-methyl-hexadecanoyl, anteiso-C17)  (cytoplasm)
   Genes: g.29662.CDS.1536

99. anteisopentadecanoyl-Diacylglycerol kinase (IAPDGK), EC 2.7.1.107
   1,2-Dianteisopentadecanoyl-sn-glycerol + ATP → ADP + H+ + 1,2-dianteisopentadecanoyl-sn-glycerol 3-phosphate (12-methyl-tetradecanoyl, anteiso-C15)  (cytoplasm)
   Genes: g.29662.CDS.1536

100. isoheptadecanoyl-Diacylglycerol kinase (IHDGK), EC 2.7.1.107
   1,2-Diisoheptadecanoyl-sn-glycerol + ATP → ADP + H+ + 1,2-diisoheptadecanoyl-sn-glycerol 3-phosphate (15-methyl-hexadecanoyl, iso-C17)  (cytoplasm)
   Genes: g.29662.CDS.1536

101. isohexadecanoyl-Diacylglycerol kinase (IHXDGK), EC 2.7.1.107
   1,2-Diisohexadecanoyl-sn-glycerol + ATP → ADP + H+ + 1,2-diisohexadecanoyl-sn-glycerol 3-phosphate (14-methyl-pentadecanoyl, iso-C16)  (cytoplasm)
   Genes: g.29662.CDS.1536

102. isopentadecanoyl-Diacylglycerol kinase (IPDGK), EC 2.7.1.107
   1,2-Diisopentadecanoyl-sn-glycerol + ATP → ADP + H+ + 1,2-diisopentadecanoyl-sn-glycerol 3-phosphate (13-methyl-tetradecanoyl, iso-C15)  (cytoplasm)
   Genes: g.29662.CDS.1536

103. isotetradecanoyl-Diacylglycerol kinase (ITDGK), EC 2.7.1.107
   1,2-Diisotetradecanoyl-sn-glycerol + ATP → ADP + H+ + 1,2-diisotetradecanoyl-sn-glycerol 3-phosphate (12-methyl-tridecanoyl, iso-C14)  (cytoplasm)
   Genes: g.29662.CDS.1536